inulin degradation

Organism: Lactococcus lactis 1064-C11
Source: Lactococcus_lactis_1064_C11_PGDB PathoLogic 1.0 (computationally predicted pathway/genome database)

Identifier: PWY-8314
Pathway class: Polysaccharide Degradation
Evidence: computational

Steps:
1. an inulin => an inulin + difructose anhydride III (EC 4.2.2.18; 4.2.2.18-RXN)
   no enzyme is linked to this step in the database
2. difructose anhydride III + H2O => inulobiose (EC 4.2.1.178; RXN-22585)
   no enzyme is linked to this step in the database
3. inulobiose + H2O => 2 D-fructofuranose (EC 3.2.1.26; RXN-22587)
   enzyme: Sucrose-6-phosphate hydrolase, encoded by scrB (PPHIGDPK_01387)

Genes (1): scrB
